Pathway: Glioma - Rhinolophus hipposideros (lesser horseshoe bat)
KEGG pathway rhii05214
Organism: Rhinolophus hipposideros (lesser horseshoe bat) (Eukaryotes > Animals > Mammals > Chiroptera)
The steps and any description are KEGG's general ones. This genome's genes are matched to them by orthology.
Only part of this genome's gene assignments is listed here.
Class: Human Diseases > Cancer: specific types

Interactions and regulation (reference wiring, genes placed by orthology)
  Key: -> activation, -| inhibition, => induced expression, =| repressed expression, --- binding, -+- dissociation, ..> indirect effect, -/- lost interaction, ... state change.
  IGF1 -> IGF1R
  IGF1R -> PLCG1/PLCG2; SHC1 group (SHC1, SHC2, SHC3, SHC4) (phosphorylation)
  IGF1R -> PIK3CA group (PIK3CA, PIK3CD, PIK3CB, PIK3R1, PIK3R2, LOC308500685)
  PLCG1/PLCG2 -> D-myo-Inositol 1,4,5-trisphosphate; Diacylglycerol
  Diacylglycerol -> PRKCA/PRKCB/PRKCG
  PRKCA/PRKCB/PRKCG -> NRAS (indirect effect)
  NRAS -> RAF1/ARAF; PIK3CA group
  PIK3CA group -> Phosphatidylinositol-3,4,5-trisphosphate
  Phosphatidylinositol-3,4,5-trisphosphate -> AKT2/AKT3/AKT1
  AKT2/AKT3/AKT1 -> MTOR (phosphorylation)
  RAF1/ARAF -> MAP2K2 (phosphorylation)
  MAP2K2 -> MAPK1/MAPK3 (phosphorylation)
  SHC1 group -> GRB2
  GRB2 -> SOS2/SOS1
  SOS2/SOS1 -> NRAS
  EGFR -> PLCG1/PLCG2; SHC1 group (phosphorylation)
  EGFR -> PIK3CA group
  PDGFRA/PDGFRB -> PLCG1/PLCG2; SHC1 group (phosphorylation)
  PDGFRA/PDGFRB -> PIK3CA group
  Calcium cation -> CALM3 group (CALM3, CALM1, CALML4, CALML6, CALM2, LOC308488488, LOC308494843, LOC308497357, LOC308501159); PRKCA/PRKCB/PRKCG
  CALM3 group -> CAMK1G group (CAMK1G, CAMK1D, CAMK1, CAMK2A, CAMK2G, CAMK2D, CAMK2B, CAMK4)
  CAMK1G group -> NRAS (indirect effect)
  MDM2/LOC308487148 -| TP53
  PTEN -/- Phosphatidylinositol-3,4,5-trisphosphate
  the complex of CCND1 + CDK4/CDK6 phosphorylates RB1
  RB1 -+- E2F2
  D-myo-Inositol 1,4,5-trisphosphate -> PLCG1/PLCG2
  TP53 -/- GADD45G/GADD45B; BAX; BAK1
  the complex of CCND1 + CDK4/CDK6 phosphorylates RB1

Genes
  PIK3CA (308489018): phosphatidylinositol-4,5-bisphosphate 3-kinase catalytic subunit alpha/beta/delta [K00922; EC 2.7.1.153]
  PIK3CD (308501275): phosphatidylinositol-4,5-bisphosphate 3-kinase catalytic subunit alpha/beta/delta [K00922; EC 2.7.1.153]
  PIK3CB (308507213): phosphatidylinositol-4,5-bisphosphate 3-kinase catalytic subunit alpha/beta/delta [K00922; EC 2.7.1.153]
  PTEN (308508443): phosphatidylinositol-3,4,5-trisphosphate 3-phosphatase and dual-specificity protein phosphatase PTEN [K01110; EC 3.1.3.16, 3.1.3.48, 3.1.3.67]
  PLCG1 (308490903): phosphatidylinositol phospholipase C, gamma-1 [K01116; EC 3.1.4.11]
  CDK4 (308502524): cyclin-dependent kinase 4 [K02089; EC 2.7.11.22]
  CDK6 (308510648): cyclin-dependent kinase 6 [K02091; EC 2.7.11.22]
  BAX (308489750): apoptosis regulator BAX [K02159]
  LOC308488488 (308488488): calmodulin [K02183]
  CALM3 (308490358): calmodulin [K02183]
  LOC308494843 (308494843): calmodulin [K02183]
  LOC308497357 (308497357): calmodulin [K02183]
  CALM1 (308497999): calmodulin [K02183]
  CALML4 (308498425): calmodulin [K02183]
  CALML6 (308500967): calmodulin [K02183]
  LOC308501159 (308501159): calmodulin [K02183]
  CALM2 (308506330): calmodulin [K02183]
  PIK3R1 (308499960): phosphoinositide-3-kinase regulatory subunit alpha/beta/delta [K02649]
  LOC308500685 (308500685): phosphoinositide-3-kinase regulatory subunit alpha/beta/delta [K02649]
  PIK3R2 (308509166): phosphoinositide-3-kinase regulatory subunit alpha/beta/delta [K02649]
  PRKCA (308488212): classical protein kinase C alpha type [K02677; EC 2.7.11.13]
  SOS2 (308498430): son of sevenless [K03099]
  SOS1 (308505887): son of sevenless [K03099]
  EGFR (308510177): epidermal growth factor receptor [K04361; EC 2.7.10.1]
  PDGFRA (308506297): platelet-derived growth factor receptor alpha [K04363; EC 2.7.10.1]
  GRB2 (308489056): growth factor receptor-bound protein 2 [K04364]
  RAF1 (308507257): RAF proto-oncogene serine/threonine-protein kinase [K04366; EC 2.7.11.1]
  MAP2K2 (308508648): mitogen-activated protein kinase kinase 2 [K04369; EC 2.7.12.2]
  MAPK1 (308492400): mitogen-activated protein kinase 1/3 [K04371; EC 2.7.11.24]
  MAPK3 (308493891): mitogen-activated protein kinase 1/3 [K04371; EC 2.7.11.24]
  GADD45G (308505173): growth arrest and DNA-damage-inducible protein [K04402]
  GADD45B (308509213): growth arrest and DNA-damage-inducible protein [K04402]
  TP53 (308489091): tumor protein p53 [K04451]
  AKT2 (308490466): RAC serine/threonine-protein kinase [K04456; EC 2.7.11.1]
  AKT3 (308493304): RAC serine/threonine-protein kinase [K04456; EC 2.7.11.1]
  AKT1 (308497689): RAC serine/threonine-protein kinase [K04456; EC 2.7.11.1]
  CCND1 (308504223): G1/S-specific cyclin-D1 [K04503]
  CAMK2A (308491482): calcium/calmodulin-dependent protein kinase (CaM kinase) II [K04515; EC 2.7.11.17]
  CAMK2G (308507873): calcium/calmodulin-dependent protein kinase (CaM kinase) II [K04515; EC 2.7.11.17]
  CAMK2D (308509327): calcium/calmodulin-dependent protein kinase (CaM kinase) II [K04515; EC 2.7.11.17]
  CAMK2B (308510569): calcium/calmodulin-dependent protein kinase (CaM kinase) II [K04515; EC 2.7.11.17]
  IGF1R (308493949): insulin-like growth factor 1 receptor [K05087; EC 2.7.10.1]
  PDGFRB (308491704): platelet-derived growth factor receptor beta [K05089; EC 2.7.10.1]
  IGF1 (308502349): insulin-like growth factor 1 [K05459]
  PLCG2 (308489768): phosphatidylinositol phospholipase C, gamma-2 [K05859; EC 3.1.4.11]
  CAMK4 (308499571): calcium/calmodulin-dependent protein kinase IV [K05869; EC 2.7.11.17]
  SHC1 (308487384): SHC-transforming protein 1 [K06279]
  RB1 (308496980): retinoblastoma-associated protein [K06618]
  LOC308487148 (308487148): E3 ubiquitin-protein ligase Mdm2 [K06643; EC 2.3.2.27]
  MDM2 (308502521): E3 ubiquitin-protein ligase Mdm2 [K06643; EC 2.3.2.27]
  MTOR (308501156): serine/threonine-protein kinase mTOR [K07203; EC 2.7.11.1]
  NRAS (308487838): GTPase NRas [K07828]
  CAMK1G (308487062): calcium/calmodulin-dependent protein kinase I [K08794; EC 2.7.11.17]
  CAMK1D (308500671): calcium/calmodulin-dependent protein kinase I [K08794; EC 2.7.11.17]
  CAMK1 (308507292): calcium/calmodulin-dependent protein kinase I [K08794; EC 2.7.11.17]
  ARAF (308494660): A-Raf proto-oncogene serine/threonine-protein kinase [K08845; EC 2.7.11.1]
  E2F2 (308500736): transcription factor E2F2 [K09389]
  BAK1 (308496178): Bcl-2 homologous antagonist/killer [K14021]
  SHC2 (308508913): SHC-transforming protein 2 [K17447]
  SHC3 (308505358): SHC-transforming protein 3 [K17448]
  SHC4 (308498284): SHC-transforming protein 4 [K17449]
  PRKCB (308493456): classical protein kinase C beta type [K19662; EC 2.7.11.13]
  PRKCG (308490169): classical protein kinase C gamma type [K19663; EC 2.7.11.13]
